MapMan bin: Protein translocation > mitochondrion > outer mitochondrion membrane TOM translocation system > receptor component Tom20
Species: Beta vulgaris subsp. vulgaris
Database: MapMan bin assignment (MapMan store resource 534)
Identifier: 23.2.1.3
Parent bin: Protein translocation > mitochondrion > outer mitochondrion membrane TOM translocation system

Genes assigned to this bin (1):
- bv6_132050_qdna
